Target: A0A8I6GK28
Organism: Rattus norvegicus (translated from human by orthology)
Evidence: text mining, prediction, high-throughput screens or automatic expansion of pathway diagrams; not curated as such by hand
Identifier: A0A8I6GK28

Text-mined or predicted regulation:
Transcription factors without a cited paper, each regulates transcription of A0A8I6GK28: A0A8I5ZMQ8, Fos, Gata2 [PAZAR, DoRothEA confidence D]; Ets1 [RegNetwork, TRED, DoRothEA confidence D]